Mycolic acid biosynthesis - Salinivibrio proteolyticus
KEGG pathway spro00074
Organism: Salinivibrio proteolyticus (Prokaryotes > Bacteria > other Gammaproteobacteria > Salinivibrio)
Genes are placed on KEGG's reference pathway by orthology. The organism may not use every step.
Class: Metabolism > Lipid metabolism

[Reactions]
  Malonyl-CoA + Acyl-carrier protein => Malonyl-[acyl-carrier protein]. Malonyl-CoA + Acyl-carrier protein <=> CoA + Malonyl-[acyl-carrier protein] (R01626, EC 2.3.1.39). Catalysed by [acyl-carrier-protein] S-malonyltransferase: fabD (N7E60_09170).
  Apo-[acyl-carrier protein] => Acyl-carrier protein. CoA + Apo-[acyl-carrier protein] <=> Adenosine 3',5'-bisphosphate + Acyl-carrier protein (R01625, EC 2.7.8.7). Catalysed by holo-[acyl-carrier protein] synthase: acpS (N7E60_02930); enterobactin synthetase component D / holo-[acyl-carrier protein] synthase: N7E60_04795.

[Other genes on the map]
  acpP (N7E60_09160): acyl carrier protein [K02078]
